3,4-dihydroxybenzoate biosynthesis in Klenkia brasiliensis

Class: Aromatic compound metabolism. Proteins placed by automatic annotation (unreviewed entries).

Sub-pathway: 3,4-dihydroxybenzoate from 3-dehydroquinate
Step 2 of 2: 3-dehydroshikimate dehydratase (EC 4.2.1.118). Genes: SAMN05660324_4121 (A0A1G7YYL6)
  3-dehydroshikimate = 3,4-dihydroxybenzoate + H2O [RHEA:24848]
